A KEGG organism pathway
Organism: Bubalus kerabau (carabao) (Eukaryotes > Animals > Mammals > Artiodactyla)
The steps and any description are KEGG's general ones. This genome's genes are matched to them by orthology.
Only part of this genome's gene assignments is listed here.

Interactions and regulation (reference wiring, genes placed by orthology):
  D-Fructose activates PIK3R2 group (PIK3R2, PIK3R1, PIK3R3, PIK3CA, PIK3CB, PIK3CD).
  PIK3R2 group activates Phosphatidylinositol-3,4,5-trisphosphate.
  Phosphatidylinositol-3,4,5-trisphosphate activates AKT2/AKT1/AKT3.
  AKT2/AKT1/AKT3 indirectly activates 129653088 [SLC2A5].
  GNAT3 activates PLCB2 group (PLCB2, PLCB1, PLCB4, PLCB3).
  PLCB2 group activates Diacylglycerol.
  Diacylglycerol activates PRKCB.
  PRKCB indirectly activates SLC2A2.

Genes:
  HKDC1 (129619637): hexokinase [K00844; EC 2.7.1.1]
  HK1 (129619647): hexokinase [K00844; EC 2.7.1.1]
  HK2 (129622821): hexokinase [K00844; EC 2.7.1.1]
  HK3 (129642133): hexokinase [K00844; EC 2.7.1.1]
  PIK3CA (129643848): phosphatidylinositol-4,5-bisphosphate 3-kinase catalytic subunit alpha/beta/delta [K00922; EC 2.7.1.153]
  PIK3CB (129644127): phosphatidylinositol-4,5-bisphosphate 3-kinase catalytic subunit alpha/beta/delta [K00922; EC 2.7.1.153]
  PIK3CD (129653077): phosphatidylinositol-4,5-bisphosphate 3-kinase catalytic subunit alpha/beta/delta [K00922; EC 2.7.1.153]
  G6PC2 (129647701): glucose-6-phosphatase [K01084; EC 3.1.3.9]
  G6PC3 (129648922): glucose-6-phosphatase [K01084; EC 3.1.3.9]
  G6PC1 (129651198): glucose-6-phosphatase [K01084; EC 3.1.3.9]
  SI (129644939): sucrase-isomaltase [K01203; EC 3.2.1.48, 3.2.1.10]
  LCT (129646494): lactase-phlorizin hydrolase [K01229; EC 3.2.1.108, 3.2.1.62]
  FXYD2 (129628748): sodium/potassium-transporting ATPase subunit gamma (FXYD domain-containing ion transport regulator 2) [K01538]
  ATP1B4 (129638563): sodium/potassium-transporting ATPase subunit beta [K01540]
  ATP1B3 (129644099): sodium/potassium-transporting ATPase subunit beta [K01540]
  ATP1B2 (129651323): sodium/potassium-transporting ATPase subunit beta [K01540]
  ATP1B1 (129652991): sodium/potassium-transporting ATPase subunit beta [K01540]
  PIK3R2 (129623668): phosphoinositide-3-kinase regulatory subunit alpha/beta/delta [K02649]
  PIK3R1 (129633234): phosphoinositide-3-kinase regulatory subunit alpha/beta/delta [K02649]
  PIK3R3 (129655509): phosphoinositide-3-kinase regulatory subunit alpha/beta/delta [K02649]
  AKT2 (129630832): RAC serine/threonine-protein kinase [K04456; EC 2.7.11.1]
  AKT1 (129633877): RAC serine/threonine-protein kinase [K04456; EC 2.7.11.1]
  AKT3 (129652971): RAC serine/threonine-protein kinase [K04456; EC 2.7.11.1]
  CACNA1D (129635052): voltage-dependent calcium channel L type alpha-1D [K04851]
  PLCB2 (129621219): phosphatidylinositol phospholipase C, beta [K05858; EC 3.1.4.11]
  PLCB1 (129625261): phosphatidylinositol phospholipase C, beta [K05858; EC 3.1.4.11]
  PLCB4 (129625265): phosphatidylinositol phospholipase C, beta [K05858; EC 3.1.4.11]
  PLCB3 (129652380): phosphatidylinositol phospholipase C, beta [K05858; EC 3.1.4.11]
  SLC2A2 (129644927): MFS transporter, SP family, solute carrier family 2 (facilitated glucose transporter), member 2 [K07593]
  129653088: MFS transporter, SP family, solute carrier family 2 (facilitated glucose/fructose transporter), member 5 [K08143]
  SLC37A4 (129628792): MFS transporter, OPA family, solute carrier family 37 (glycerol-6-phosphate transporter), member 4 [K08171]
  129629857: solute carrier family 5 (sodium/glucose cotransporter), member 1 [K14158]
  PRKCB (129637479): classical protein kinase C beta type [K19662; EC 2.7.11.13]
  GNAT3 (129659065): guanine nucleotide-binding protein G(t) subunit alpha 3 [K19729]

Name of this pathway: Carbohydrate digestion and absorption - Bubalus kerabau (carabao)
KEGG pathway bke04973
Class: Organismal Systems > Digestive system
